RNA processing > pre-mRNA splicing > U2-type-intron-specific major spliceosome > U4/U6 small nuclear ribonucleoprotein particle (snRNP) > protein factor (PRPF31)
Anthoceros agrestis, MapMan bin assignment (PLAZA 5.0)

Identifier: 16.2.1.3.3
Parent bin: RNA processing > pre-mRNA splicing > U2-type-intron-specific major spliceosome > U4/U6 small nuclear ribonucleoprotein particle (snRNP)

Genes assigned to this bin (2):
- AagrBONN_evm.TU.Sc2ySwM_344.2036
- AagrBONN_evm.TU.Sc2ySwM_368.3392
